Organism: Actinidia chinensis
Source: MapMan bin assignment (PLAZA 5.0)

Flavonol synthase (4):
Actinidia02606 Actinidia23061 Actinidia23062 Actinidia29444

MapMan bin: Secondary metabolism > phenolics > flavonoid biosynthesis > flavonols
Identifier: 9.2.2.6
Parent bin: Secondary metabolism > phenolics > flavonoid biosynthesis
Child terms with annotated genes: Secondary metabolism > phenolics > flavonoid biosynthesis > flavonols > flavonol synthase (4)
